Lipid IV(A) biosynthesis in Sulfuricella denitrificans skB26

Class: Glycolipid biosynthesis. Proteins placed by automatic annotation (unreviewed entries).

Sub-pathway: lipid IV(A) from (3R)-3-hydroxytetradecanoyl-[acyl-carrier-protein] and UDP-N-acetyl-alpha-D-glucosamine
Step 1 of 6: acyl-[acyl-carrier-protein]--UDP-N-acetylglucosamine O-acyltransferase (EC 2.3.1.129). Genes: lpxA (SCD_n01623, S6AL94)
  a (3R)-hydroxyacyl-[ACP] + UDP-N-acetyl-alpha-D-glucosamine = a UDP-3-O-[(3R)-3-hydroxyacyl]-N-acetyl-alpha-D-glucosamine + holo-[ACP] [RHEA:67812]
Step 2 of 6: UDP-3-O-acyl-N-acetylglucosamine deacetylase (EC 3.5.1.108). Genes: lpxC (SCD_n02478, S6AAV8)
  a UDP-3-O-[(3R)-3-hydroxyacyl]-N-acetyl-alpha-D-glucosamine + H2O = a UDP-3-O-[(3R)-3-hydroxyacyl]-alpha-D-glucosamine + acetate [RHEA:67816]
Step 4 of 6: UDP-2,3-diacylglucosamine diphosphatase (EC 3.6.1.54). Genes: lpxH (SCD_n00893, S6AJN6)
  UDP-2-N,3-O-bis[(3R)-3-hydroxytetradecanoyl]-alpha-D-glucosamine + H2O = 2-N,3-O-bis[(3R)-3-hydroxytetradecanoyl]-alpha-D-glucosaminyl 1-phosphate + UMP + 2 H(+) [RHEA:25213]
Step 6 of 6: tetraacyldisaccharide 4'-kinase (EC 2.7.1.130). Genes: lpxK (SCD_n01893, S6ALX4)
  a lipid A disaccharide + ATP = a lipid IVA + ADP + H(+) [RHEA:67840]
